glycine biosynthesis I

Organism: Streptococcus thermophilus CBC-S77
Source: Streptococcus_thermophilus_CBC_S77_PGDB PathoLogic 1.0 (computationally predicted pathway/genome database)

Steps:
1. L-serine + a tetrahydrofolate <=> glycine + a 5,10-methylenetetrahydrofolate + H2O (EC 2.1.2.1; GLYOHMETRANS-RXN)
   enzyme: Serine hydroxymethyltransferase, encoded by glyA (NDNNOAAD_00452)

Genes (1): glyA

Identifier: GLYSYN-PWY
Pathway class: Glycine Biosynthesis
Part of: superpathway of L-serine and glycine biosynthesis I
Linked pathways: L-serine -> L-serine biosynthesis I
Evidence: computational
